Nucleotide metabolism > deoxynucleotides > salvage pathway
Utricularia gibba, MapMan bin assignment (PLAZA 5.0)

Identifier: 6.3.2
Parent bin: Nucleotide metabolism > deoxynucleotides
Child terms with annotated genes: Nucleotide metabolism > deoxynucleotides > salvage pathway > thymidine kinase (TK1) (2); Nucleotide metabolism > deoxynucleotides > salvage pathway > multisubstrate deoxyribonucleoside kinase (TK2) (2); Nucleotide metabolism > deoxynucleotides > salvage pathway > thymidylate kinase (1); Nucleotide metabolism > deoxynucleotides > salvage pathway > nucleoside diphosphate kinase (3)

Nucleotide metabolism > deoxynucleotides > salvage pathway > thymidine kinase (TK1) (2):
- unitig_32.g11393
- unitig_0.g766

Nucleotide metabolism > deoxynucleotides > salvage pathway > multisubstrate deoxyribonucleoside kinase (TK2) (2):
- unitig_0.g2129
- unitig_747.g21476

Nucleotide metabolism > deoxynucleotides > salvage pathway > thymidylate kinase (1):
- unitig_748.g7053

Nucleotide metabolism > deoxynucleotides > salvage pathway > nucleoside diphosphate kinase (3):
- unitig_0.g1338
- unitig_0.g2840
- unitig_0.g1066
